Thiamine diphosphate biosynthesis in Sinanaerobacter chloroacetimidivorans

Class: Cofactor biosynthesis. Proteins placed by automatic annotation (unreviewed entries).

Sub-pathway: 4-methyl-5-(2-phosphoethyl)-thiazole from 5-(2-hydroxyethyl)-4-methylthiazole
Step 1 of 1: hydroxyethylthiazole kinase (EC 2.7.1.50). Genes: thiM (KCX82_00300, A0A8J8B074)
  5-(2-hydroxyethyl)-4-methylthiazole + ATP = 4-methyl-5-(2-phosphooxyethyl)-thiazole + ADP + H(+) [RHEA:24212]

Sub-pathway: thiamine phosphate from 4-amino-2-methyl-5-diphosphomethylpyrimidine and 4-methyl-5-(2-phosphoethyl)-thiazole
Step 1 of 1: thiamine phosphate synthase (EC 2.5.1.3). Genes: thiE (KCX82_00305, A0A8J7VWG2)
  2-[(2R,5Z)-2-carboxy-4-methylthiazol-5(2H)-ylidene]ethyl phosphate + 4-amino-2-methyl-5-(diphosphooxymethyl)pyrimidine + 2 H(+) = thiamine phosphate + CO2 + diphosphate [RHEA:47844]
  2-(2-carboxy-4-methylthiazol-5-yl)ethyl phosphate + 4-amino-2-methyl-5-(diphosphooxymethyl)pyrimidine + 2 H(+) = thiamine phosphate + CO2 + diphosphate [RHEA:47848]
  4-methyl-5-(2-phosphooxyethyl)-thiazole + 4-amino-2-methyl-5-(diphosphooxymethyl)pyrimidine + H(+) = thiamine phosphate + diphosphate [RHEA:22328]

Not placed at a step:
Member: tRNA uracil 4-sulfurtransferase (EC 2.8.1.4). Genes: thiI (KCX82_16570, A0A8J7W527)
  [ThiI sulfur-carrier protein]-S-sulfanyl-L-cysteine + a uridine in tRNA + 2 reduced [2Fe-2S]-[ferredoxin] + ATP + H(+) = [ThiI sulfur-carrier protein]-L-cysteine + a 4-thiouridine in tRNA + 2 oxidized [2Fe-2S]-[ferredoxin] + AMP + diphosphate [RHEA:24176]
  [ThiS sulfur-carrier protein]-C-terminal Gly-Gly-AMP + S-sulfanyl-L-cysteinyl-[cysteine desulfurase] + AH2 = [ThiS sulfur-carrier protein]-C-terminal-Gly-aminoethanethioate + L-cysteinyl-[cysteine desulfurase] + A + AMP + 2 H(+) [RHEA:43340]
